Pentose phosphate pathway - Yimella sp. cx-51
KEGG pathway yim00030
Organism: Yimella sp. cx-51 (Prokaryotes > Bacteria > Actinomycetota > Yimella)
Projected from a reference pathway through KEGG orthologs, so not all of it need apply to this organism.
Class: Metabolism > Carbohydrate metabolism

## Pentose phosphate pathway (Pentose phosphate cycle) (module M00004, complete in this genome)
1) beta-D-Glucose 6-phosphate => D-Glucono-1,5-lactone 6-phosphate. beta-D-Glucose 6-phosphate + NADP+ <=> D-Glucono-1,5-lactone 6-phosphate + NADPH + H+ (R02736, EC 1.1.1.363, 1.1.1.49). Catalysed by glucose-6-phosphate 1-dehydrogenase: J5M86_13685, zwf (J5M86_02515), J5M86_07020. Alternatively: beta-D-Glucose 6-phosphate + NAD+ <=> D-Glucono-1,5-lactone 6-phosphate + NADH + H+ (R10907, EC 1.1.1.363). Catalysed by glucose-6-phosphate 1-dehydrogenase: J5M86_13685, zwf, J5M86_07020.
2) D-Glucono-1,5-lactone 6-phosphate => 6-Phospho-D-gluconate. D-Glucono-1,5-lactone 6-phosphate + H2O <=> 6-Phospho-D-gluconate (R02035, EC 3.1.1.31). Catalysed by 6-phosphogluconolactonase: pgl (J5M86_07010).
3) 6-Phospho-D-gluconate => D-Ribulose 5-phosphate. 6-Phospho-D-gluconate + NADP+ <=> D-Ribulose 5-phosphate + CO2 + NADPH + H+ (R01528, EC 1.1.1.44). Catalysed by 6-phosphogluconate dehydrogenase: gnd (J5M86_00015). Alternatively: 6-Phospho-D-gluconate + NAD+ <=> D-Ribulose 5-phosphate + CO2 + NADH + H+ (R10221, EC 1.1.1.343). Catalysed by 6-phosphogluconate dehydrogenase: gnd.
4) D-Ribulose 5-phosphate <=> D-Xylulose 5-phosphate (R01529, EC 5.1.3.1). Catalysed by ribulose-phosphate 3-epimerase: rpe (J5M86_06645).
5) From the product of step 3: D-Ribulose 5-phosphate <=> D-Ribose 5-phosphate. D-Ribose 5-phosphate <=> D-Ribulose 5-phosphate (R01056, EC 5.3.1.6). Catalysed by ribose 5-phosphate isomerase B: J5M86_09920.
6) D-Ribose 5-phosphate + D-Xylulose 5-phosphate <=> Sedoheptulose 7-phosphate + D-Glyceraldehyde 3-phosphate. Sedoheptulose 7-phosphate + D-Glyceraldehyde 3-phosphate <=> D-Ribose 5-phosphate + D-Xylulose 5-phosphate (R01641, EC 2.2.1.1). Catalysed by transketolase: J5M86_07035.
7) Sedoheptulose 7-phosphate + D-Glyceraldehyde 3-phosphate <=> D-Erythrose 4-phosphate + D-Fructose 6-phosphate (R08575, EC 2.2.1.2). Catalysed by transaldolase: tal (J5M86_07030).
8) D-Erythrose 4-phosphate + D-Xylulose 5-phosphate <=> D-Fructose 6-phosphate + D-Glyceraldehyde 3-phosphate. D-Fructose 6-phosphate + D-Glyceraldehyde 3-phosphate <=> D-Erythrose 4-phosphate + D-Xylulose 5-phosphate (R01067, EC 2.2.1.1). Catalysed by transketolase: J5M86_07035.
9) D-Fructose 6-phosphate <=> alpha-D-Glucose 6-phosphate. alpha-D-Glucose 6-phosphate <=> D-Fructose 6-phosphate (R13199, EC 5.3.1.9). Catalysed by glucose-6-phosphate isomerase: J5M86_07025; glucose/mannose-6-phosphate isomerase: J5M86_04370.
10) alpha-D-Glucose 6-phosphate <=> beta-D-Glucose 6-phosphate (R02739, EC 5.3.1.9). Catalysed by glucose-6-phosphate isomerase: J5M86_07025; glucose/mannose-6-phosphate isomerase: J5M86_04370.

## Formaldehyde assimilation, ribulose monophosphate pathway (module M00345, partly present)
1) D-Ribulose 5-phosphate + Formaldehyde <=> D-arabino-Hex-3-ulose 6-phosphate. Reaction R05338. No gene is listed for this step.
2) D-arabino-Hex-3-ulose 6-phosphate <=> D-Fructose 6-phosphate. Reaction R05339. No gene is listed for this step.
3) D-Fructose 6-phosphate => D-Fructose 1,6-bisphosphate. ATP + D-Fructose 6-phosphate <=> ADP + D-Fructose 1,6-bisphosphate (R00756, EC 2.7.1.11). Catalysed by ATP-dependent phosphofructokinase / diphosphate-dependent phosphofructokinase: J5M86_13705.
4) D-Fructose 1,6-bisphosphate <=> D-Glyceraldehyde 3-phosphate. D-Fructose 1,6-bisphosphate <=> Glycerone phosphate + D-Glyceraldehyde 3-phosphate (R01068, EC 4.1.2.13). Catalysed by fructose-bisphosphate aldolase, class II: fbaA (J5M86_12795).

## Further reactions
D-Ribose 5-phosphate <=> 5-Phospho-alpha-D-ribose 1-diphosphate. ATP + D-Ribose 5-phosphate <=> AMP + 5-Phospho-alpha-D-ribose 1-diphosphate (R01049, EC 2.7.6.1). Catalysed by ribose-phosphate pyrophosphokinase: J5M86_03190.
D-Fructose 6-phosphate <=> D-Fructose 1,6-bisphosphate. Diphosphate + D-Fructose 6-phosphate <=> Orthophosphate + D-Fructose 1,6-bisphosphate (R00764, EC 2.7.1.90). Catalysed by ATP-dependent phosphofructokinase / diphosphate-dependent phosphofructokinase: J5M86_13705.
D-Fructose 1,6-bisphosphate => D-Fructose 6-phosphate. D-Fructose 1,6-bisphosphate + H2O <=> D-Fructose 6-phosphate + Orthophosphate (R00762, EC 3.1.3.11). Catalysed by fructose-1,6-bisphosphatase II: glpX (J5M86_11435).
alpha-D-Glucose 6-phosphate <=> beta-D-Fructose 6-phosphate (R02740, EC 5.3.1.9). Catalysed by glucose-6-phosphate isomerase: J5M86_07025; glucose/mannose-6-phosphate isomerase: J5M86_04370.
D-Gluconic acid => 6-Phospho-D-gluconate. ATP + D-Gluconic acid <=> ADP + 6-Phospho-D-gluconate (R01737, EC 2.7.1.12). Catalysed by gluconokinase: J5M86_08280.
alpha-D-Ribose 1-phosphate <=> D-Ribose 5-phosphate (R01057, EC 5.4.2.2). Catalysed by phosphoglucomutase: J5M86_10340.
2-Deoxy-D-ribose 5-phosphate <=> D-Glyceraldehyde 3-phosphate. 2-Deoxy-D-ribose 5-phosphate <=> D-Glyceraldehyde 3-phosphate + Acetaldehyde (R01066, EC 4.1.2.4). Catalysed by deoxyribose-phosphate aldolase: deoC (J5M86_03960).

## Modules complete in this genome
Pentose phosphate pathway (Pentose phosphate cycle) (M00004)
PRPP biosynthesis, ribose-5P => PRPP (M00005)
Pentose phosphate pathway, oxidative phase, glucose-6P => ribulose-5P (M00006)
Pentose phosphate pathway, non-oxidative phase, fructose-6P => ribose-5P (M00007)
